Dravet syndrome
Canis familiaris pathway, WikiPathways WP5200
This pathway was inferred from Homo sapiens pathway WP5200.gpml (WP5200_r140209) with a 93.0% conversion rate.
Classified as: disease pathway; GABAergic interneuron; pyramidal neuron; neuron; Dravet syndrome

Dravet syndrome is a rare form of epilepsy. Between 70% and 80% of patients carry sodium channel α1 subunit gene (SCN1A) loss of function mutations. Truncating mutations (early stop codon) account for about 40% and have a significant correlation with an earlier age of seizures onset. The mutations lead to haploinsufficiency of the voltage-gated sodium channel α subunit NaV1.1 in the of GABAergic inhibitory interneurons in the brain. 
Mutations in other genes like KCNA1, CHD2, PCDH19 and STXBP1 can also lead to Dravet syndrome.

How the pathway is wired (the order is not curated; it follows the arrows of the diagram):
1. Na⁺ leads to Na⁺ (inhibited by SCN8A)
2. Na⁺ leads to Na⁺ (catalysed by SCN1A [sarcoplasmic reticulum])
3. Na⁺ stimulates KCNA2
4. (SCN3B, SCN2B, SCN1B, SCN4B) binds SCN1A [sarcoplasmic reticulum]
5. SCN1A [sarcoplasmic reticulum] is converted to SCN1A [sarcoplasmic reticulum] (catalysed by AKT1 [sarcoplasmic reticulum])
6. SCN1B [sarcoplasmic reticulum] inhibits SCN3A [sarcoplasmic reticulum] (In absence of SCN1B, expression of SCN3A is found in interneurons in the hippocampus and dentate gyrus in mice while not present in wild type; PMID 15102918)
7. SCN1B [sarcoplasmic reticulum] stimulates SCN1A [sarcoplasmic reticulum] (PMID 15102918)
8. SCN4B [sarcoplasmic reticulum] stimulates SCN1A [sarcoplasmic reticulum]
9. SNTA1 [sarcoplasmic reticulum] leads to SCN1A [sarcoplasmic reticulum] (PMID 9412493)
10. GABA [vesicle] leads to GABA (catalysed by Syntaxin [vesicle])
11. depolarization action potential -- PRKCA
12. STXBP1 is converted to STXBP1 (catalysed by PRKCA; PMID 17442248)
13. STXBP1 stimulates Syntaxin [vesicle]
14. PIK3CA stimulates PRR5L:MLST8:PRR5:MAPKAP1:RICTOR:MTOR complex (PMID 30425336)
15. PRR5L:MLST8:PRR5:MAPKAP1:RICTOR:MTOR complex stimulates AKT1 [sarcoplasmic reticulum] (PMID 30425336)
16. FGF13 binds SCN1A [sarcoplasmic reticulum] (PMID 21566136)
17. Ca²⁺ stimulates CALM1 (CALM2) (PMID 21726526)
18. PCDH19 needs Ca²⁺
19. CALM1 (CALM2) stimulates CAMK2A (PMID 21726526)
20. CAMK2A inhibits SCN1A [sarcoplasmic reticulum] (PMID 21726526)
21. TNF stimulates SCN1A [sarcoplasmic reticulum] (PMID 26112872)
22. TNF stimulates NFKB1 (PMID 26112872, 15077147)
23. TNF stimulates MAPK11 (PMID 26112872)
24. NFKB1 stimulates SCN1A [sarcoplasmic reticulum] (PMID 26112872)
25. MAPK11 stimulates SCN1A [sarcoplasmic reticulum] (PMID 26112872)
26. CHD2 [nucleus] leads to SCN1A [nucleus]
27. SCN1A [nucleus] -> SCN1A [sarcoplasmic reticulum] (transcription/translation) (stimulated by TNF; PMID 31904125, 26112872)
28. K⁺ leads to K⁺ (catalysed by KCNA2)
29. K⁺ leads to K⁺
30. K⁺ leads to K⁺ (catalysed by HCN1)

Members (29): PRR5L, PRKCA, SNTA1, MLST8, SCN8A, SCN2A, PRR5, KCNA2, SCN1A, FGF13, MAPKAP1, STXBP1, SCN3B, NFKB1, HCN1, CHD2, CAMK2A, PCDH19, RICTOR, SCN3A, PIK3CA, SCN2B, MTOR, TNF, AKT1, CALM2, MAPK11, SCN1B, SCN4B

Compounds: K⁺ (CHEBI:29103), Ca²⁺ (CHEBI:29108), GABA (CHEBI:16865), Syntaxin (Wikidata Q390407), Na⁺ (ChEBI 29101)

Diagram labels: Voltage-gated sodium channels, alpha subunits; Nav1.1 voltage-gated sodium channel; Exocytosis of neurotransmitters (GABA) in synaptic cleft; mTORC2; α subunit binds only two different β subunits, either a β1 or β3 and a β2 or β4.; repolarization after action potential; cell-cell adhesion and recognition; influences gene expression by chromatin modelling; Nucleus; GABAergic inhibitory interneuron; Excitatory pyramidal neuron
Notes on components:
- SNTA1: Guides the positioning of Nav1.1 on the membrane
References:
- Wada T et al. (2004) Mitogen-activated protein kinases in apoptosis regulation. Oncogene. PMID 15077147
- Mei D et al. (2019) Dravet syndrome as part of the clinical and genetic spectrum of sodium channel epilepsies and encephalopathies. Epilepsia. PMID 31904125
- Chen C et al. (2004) Mice lacking sodium channel beta1 subunits display defects in neuronal excitability, sodium channel expression, and nodal architecture. J Neurosci. PMID 15102918
- Gee SH et al. (1998) Interaction of muscle and brain sodium channels with multiple members of the syntrophin family of dystrophin-associated proteins. J Neurosci. PMID 9412493
- Chen W et al. (2015) Tumor necrosis factor-α enhances voltage-gated Na⁺ currents in primary culture of mouse cortical neurons. J Neuroinflammation. PMID 26112872
- Wang C et al. (2011) Identification of novel interaction sites that determine specificity between fibroblast growth factor homologous factors and voltage-gated sodium channels. J Biol Chem. PMID 21566136
- Bouza AA et al. (2018) Voltage-Gated Sodium Channel β Subunits and Their Related Diseases. Handb Exp Pharmacol. PMID 28965169
- Gaudioso C et al. (2011) Calmodulin and calcium differentially regulate the neuronal Nav1.1 voltage-dependent sodium channel. Biochem Biophys Res Commun. PMID 21726526
- Mossmann D et al. (2018) mTOR signalling and cellular metabolism are mutual determinants in cancer. Nat Rev Cancer. PMID 30425336
- Wierda KD et al. (2007) Interdependence of PKC-dependent and PKC-independent pathways for presynaptic plasticity. Neuron. PMID 17442248